L-arginine biosynthesis in Eisenbergiella porci

Class: Amino-acid biosynthesis. Proteins placed by automatic annotation (unreviewed entries).

Sub-pathway: N(2)-acetyl-L-ornithine from L-glutamate
Step 1 of 4: amino-acid N-acetyltransferase (EC 2.3.1.1); glutamate N-acetyltransferase (EC 2.3.1.35). Genes: argJ (FYJ45_12550, A0A6N7WI50)
  L-glutamate + acetyl-CoA = N-acetyl-L-glutamate + CoA + H(+) [RHEA:24292]
  N(2)-acetyl-L-ornithine + L-glutamate = N-acetyl-L-glutamate + L-ornithine [RHEA:15349]
Step 2 of 4: acetylglutamate kinase (EC 2.7.2.8). Genes: argB (FYJ45_12555, A0A6N7W1G4)
  N-acetyl-L-glutamate + ATP = N-acetyl-L-glutamyl 5-phosphate + ADP [RHEA:14629]
Step 3 of 4: N-acetyl-gamma-glutamyl-phosphate reductase (EC 1.2.1.38). Genes: argC (FYJ45_12520, A0A6N7WHC1)
  N-acetyl-L-glutamate 5-semialdehyde + phosphate + NADP(+) = N-acetyl-L-glutamyl 5-phosphate + NADPH + H(+) [RHEA:21588]
Step 4 of 4: acetylornithine transaminase (EC 2.6.1.11). Genes: argD (FYJ45_12560, A0A6N7W3H7)
  N(2)-acetyl-L-ornithine + 2-oxoglutarate = N-acetyl-L-glutamate 5-semialdehyde + L-glutamate [RHEA:18049]

Sub-pathway: carbamoyl phosphate from bicarbonate
Step 1 of 1: carbamoyl-phosphate synthase (glutamine-hydrolyzing) (EC 6.3.5.5). Genes: carA (FYJ45_20585, A0A6N7WLJ2)
  hydrogencarbonate + L-glutamine + 2 ATP + H2O = carbamoyl phosphate + L-glutamate + 2 ADP + phosphate + 2 H(+) [RHEA:18633]
  L-glutamine + H2O = L-glutamate + NH4(+) [RHEA:15889]
Step 1 of 1: carbamoyl-phosphate synthase (glutamine-hydrolyzing) (EC 6.3.5.5); carbamoyl-phosphate synthase (ammonia) (EC 6.3.4.16). Genes: carB (FYJ45_20580, A0A6N7WIN5)
  hydrogencarbonate + L-glutamine + 2 ATP + H2O = carbamoyl phosphate + L-glutamate + 2 ADP + phosphate + 2 H(+) [RHEA:18633]
  hydrogencarbonate + NH4(+) + 2 ATP = carbamoyl phosphate + 2 ADP + phosphate + 2 H(+) [RHEA:18029]

Sub-pathway: L-arginine from L-ornithine and carbamoyl phosphate
Step 2 of 3: argininosuccinate synthase (EC 6.3.4.5). Genes: argG (FYJ45_12515, A0A6N7WEH8)
  L-citrulline + L-aspartate + ATP = 2-(N(omega)-L-arginino)succinate + AMP + diphosphate + H(+) [RHEA:10932]
Step 3 of 3: argininosuccinate lyase (EC 4.3.2.1). Genes: argH (FYJ45_08220, A0A6N7WCS4)
  2-(N(omega)-L-arginino)succinate = fumarate + L-arginine [RHEA:24020]

Not placed at a step:
Other members. Genes: argR (FYJ45_16740, A0A6N7WK81)
